One subsystem of 16bestgem Dictyota dichotoma MALE, a genome-scale metabolic model of Dictyota dichotoma: 3 reactions and 11 genes.

- glycine + a [glycine-cleavage complex H protein] N6-[(R)-lipoyl]-L-lysine + H+ <-> a [glycine-cleavage complex H protein] N6-aminomethyldihydrolipoyl-L-lysine + CO2 in the cytosol. P-protein, encoded by (D_dichotoma_M_contig133_2539_1) or (D_dichotoma_M_contig1621_4349_1) or (D_dichotoma_M_contig345_11722_1) or (D_dichotoma_M_contig2387_8136_1) or (D_dichotoma_M_contig83_19114_1).
- a [glycine-cleavage complex H protein] N6-aminomethyldihydrolipoyl-L-lysine + a tetrahydrofolate <-> a [glycine-cleavage complex H protein] N6-dihydrolipoyl-L-lysine + a 5,10-methylenetetrahydrofolate + ammonium in the cytosol. S-aminomethyldihydrolipoylprotein:(6S)-tetrahydrofolate aminomethyltransferase (ammonia-forming), encoded by (D_dichotoma_M_contig17_4763_1) or (D_dichotoma_M_contig1605_4231_1) or (D_dichotoma_M_contig2704_9345_1).
- a [glycine-cleavage complex H protein] N6-dihydrolipoyl-L-lysine + NAD+ <-> a [glycine-cleavage complex H protein] N6-[(R)-lipoyl]-L-lysine + NADH + H+ in the cytosol. RXN-8629, encoded by (D_dichotoma_M_contig1621_4349_1) or (D_dichotoma_M_contig111_951_1) or (D_dichotoma_M_contig251_8620_1) or (D_dichotoma_M_contig136_2695_1).

Genes: D_dichotoma_M_contig133_2539_1, D_dichotoma_M_contig1621_4349_1, D_dichotoma_M_contig345_11722_1, D_dichotoma_M_contig2387_8136_1, D_dichotoma_M_contig83_19114_1, D_dichotoma_M_contig17_4763_1, D_dichotoma_M_contig1605_4231_1, D_dichotoma_M_contig2704_9345_1, D_dichotoma_M_contig111_951_1, D_dichotoma_M_contig251_8620_1, D_dichotoma_M_contig136_2695_1

Subsystem: glycine biosynthesis II